Joubert syndrome 14
Mus musculus, Rat Genome Database disease ontology annotations

A Joubert syndrome characterized by severe mental retardation, hypoplasia of the cerebellar vermis and molar tooth sign on brain imaging, hypotonia, abnormal breathing pattern in infancy, and dysmorphic facial features that has material basis in homozygous or compound heterozygous mutation in the TMEM237 gene on chromosome 2q33.

Identifier: DOID:0110983
Synonyms: JBTS14
Parent terms: is a Joubert syndrome; is a intellectual disability
Evidence codes: ISO sequence orthology

Genes annotated directly (1):
- Tmem237 (transmembrane protein 237): ISO from OMIM; ISO from ClinVar PMID:16199547
